AGORA2 Serratia fonticola GS2: Alanine and aspartate metabolism
Organism: Serratia fonticola GS2
11 reactions and 15 genes.

- L-alanine + glyoxylate => Glycine + Pyruvate in the cytosol. Alanine glyoxylate aminotransferase (irreversible) (EC 2.6.1.44), encoded by Serratia_fonticola_GS2__.RAST.CDS.1858 and Serratia_fonticola_GS2__.RAST.CDS.1858.
- L-alanine <=> D-alanine in the cytosol. Alanine Racemase (EC 5.1.1.1), encoded by Serratia_fonticola_GS2__.RAST.CDS.3811 or Serratia_fonticola_GS2__.RAST.CDS.157 or Serratia_fonticola_GS2__.RAST.CDS.5803 or Serratia_fonticola_GS2__.RAST.CDS.1932.
- 2 D-alanine + ATP => ADP + D-Alanyl-D-alanine + H+ + phosphate in the cytosol. D-alanine--D-alanine ligase (EC 6.3.2.4), no gene assigned.
- D-alanine + FAD + H2O => FADH2 + Ammonium + Pyruvate in the cytosol. D-Amino acid dehydrogenase (EC 1.4.99.1), encoded by Serratia_fonticola_GS2__.RAST.CDS.3812.
- N(omega)-(L-Arginino)succinate <=> L-arginine + Fumarate in the cytosol. Argininosuccinate Lyase (EC 4.3.2.1), encoded by Serratia_fonticola_GS2__.RAST.CDS.824.
- L-aspartate + ATP + L-citrulline => AMP + N(omega)-(L-Arginino)succinate + H+ + Diphosphate in the cytosol. Argininosuccinate Synthase (EC 6.3.4.5), encoded by Serratia_fonticola_GS2__.RAST.CDS.823.
- L-aspartate + ATP + L-glutamine + H2O => AMP + L-asparagine + L-glutamate + H+ + Diphosphate in the cytosol. Asparagine Synthase (Glutamine-Hydrolysing) (EC 6.3.5.4), encoded by Serratia_fonticola_GS2__.RAST.CDS.2263.
- L-asparagine + H2O => L-aspartate + Ammonium in the cytosol. L-Asparagine Amidohydrolase / Cyanoamino Acid Metabolism / Nitrogen Metabolism Ec:3.5.1.1 Ec:3.5.1.38, encoded by Serratia_fonticola_GS2__.RAST.CDS.2731.
- L-aspartate + ATP + Ammonium => AMP + L-asparagine + H+ + Diphosphate in the cytosol. asparagine synthetase (EC 6.3.1.1), encoded by Serratia_fonticola_GS2__.RAST.CDS.635.
- L-aspartate => Fumarate + Ammonium in the cytosol. L-aspartase (EC 4.3.1.1), encoded by Serratia_fonticola_GS2__.RAST.CDS.1118.
- 2-Oxoglutarate + L-aspartate <=> L-glutamate + Oxaloacetate in the cytosol. Aspartate Transaminase (EC 2.6.1.1), encoded by Serratia_fonticola_GS2__.RAST.CDS.2418 or Serratia_fonticola_GS2__.RAST.CDS.2757 or Serratia_fonticola_GS2__.RAST.CDS.4582.